Pathway: Cobalamin transport and metabolism - Lates calcarifer (barramundi perch)
KEGG pathway lcf04980
Organism: Lates calcarifer (barramundi perch) (Eukaryotes > Animals > Fishes > other Teleostei)
Genes are placed on KEGG's reference pathway by orthology. The organism may not use every step.
Class: Organismal Systems > Digestive system

Interactions and regulation (reference wiring, genes placed by orthology):
* znf143b binds hcfc1a/hcfc1b.
* znf143b is linked to thap11 (relation type not given).
* hcfc1a/hcfc1b induces expression of mmachc.
* mmab activates Cob(II)alamin by binding.
* Cobamide coenzyme activates mmut.
* Cobamide coenzyme binds mmaa.
* mmaa binds mmut.
* tcn2 binds Cyanocobalamin/Methylcobalamin/Cobamide coenzyme.
* tcn2 dissociates from Cyanocobalamin/Methylcobalamin/Cobamide coenzyme.
* Hydroxocobalamin/Cyanocobalamin/Methylcobalamin activates mmachc by binding.
* Cob(II)alamin binds 108897163 [MMADHC].
* Cob(II)alamin activates 108897163 [MMADHC] by binding.
* 108897163 [MMADHC] changes state to Cob(II)alamin.
* [Methionine synthase]-cob(II)alamin activates mtrr by binding.

Genes:
* mtr (108876765): methionine synthase isoform X1 [K00548; EC 2.1.1.13]
* mtrr (108902055): methionine synthase reductase isoform X1 [K00597; EC 1.16.1.8]
* mmab (108878127): corrinoid adenosyltransferase [K00798; EC 2.5.1.17]
* mmut (108896914): methylmalonyl-CoA mutase, mitochondrial [K01847; EC 5.4.99.2]
* abcd4 (108895630): ATP-binding cassette sub-family D member 4 [K05678; EC 7.6.2.8]
* mmaa (108893120): GTPase [K07588; EC 3.6.5.-]
* prdx2 (108875664): peroxiredoxin-2 [K13279; EC 1.11.1.24]
* 108875665: LOW QUALITY PROTEIN: peroxiredoxin-1-like [K13279; EC 1.11.1.24]
* prdx1 (108883812): peroxiredoxin-1 [K13279; EC 1.11.1.24]
* lmbrd1 (108894550): LMBR1 domain-containing protein 1 [K14617]
* mmachc (108879008): cyanocobalamin reductase / alkylcobalamin dealkylase [K14618; EC 1.16.1.6, 2.5.1.151]
* tcn2 (108878560): transcobalamin-2 [K14619]
* hcfc1a (108885584): LOW QUALITY PROTEIN: host cell factor 1a [K14966]
* hcfc1b (108890553): LOW QUALITY PROTEIN: host cell factor 1b [K14966]
* znf143b (108894914): zinc finger protein 143/76 [K20828]
* thap11 (108877844): THAP domain-containing protein 11 [K23211]
* 108897163: cobalamin trafficking protein CblD isoform X2 [K26006]
